Organism: Pan paniscus
Source: Rat Genome Database Pathway Ontology annotations
Evidence codes: ISO sequence orthology

Genes annotated directly (2):
- ABCC8 (ATP binding cassette subfamily C member 8): ISO PMID:18025464
- SOD3 (superoxide dismutase 3): ISO PMID:12830380

Further genes annotated to more specific terms (6):
- INSR (insulin receptor)
- SPP1 (secreted phosphoprotein 1)
- ALOX15 (arachidonate 15-lipoxygenase)
- KCNJ11 (potassium inwardly rectifying channel subfamily J member 11)
- INS (insulin)
- AKT2 (AKT serine/threonine kinase 2)

Pathway: diabetes mellitus pathway
A range of conditions with various manifestations associated with disruptions of several pathways, primarily those revolving around glucose homeostasis and insulin signaling. Organs and tissues affected include the kidney, eye, cardiovascular system and nerve tissue.
Identifier: PW:0000176
Synonyms: diabetes pathway
Parent terms: is a endocrine system disease pathway; is a glucose metabolism disease pathway
Child terms with annotated genes: type 2 diabetes mellitus pathway (5); type 1 diabetes mellitus pathway (1); diabetes complication pathway (1)
